Pathway: Sulfur relay system - Rodentibacter haemolyticus
KEGG pathway rhae04122
Organism: Rodentibacter haemolyticus (Prokaryotes > Bacteria > other Gammaproteobacteria > Rodentibacter)
Genes are placed on KEGG's reference pathway by orthology. The organism may not use every step.
Only part of this genome's gene assignments is listed here.
Class: Genetic Information Processing > Folding, sorting and degradation

Ubiquitin and ubiquitin-like proteins (Ubls) are signalling messengers that control many cellular functions, such as cell proliferation, apoptosis, and DNA repair. It is suggested that Ub-protein modification evolved from prokaryotic sulfurtransfer systems. Molybdenum cofactor (Moco) and thiamin are sulfur-containing cofactors whose biosynthesis includes a key sulfur transfer step that uses unique sulfur carrier proteins, MoaD and ThiS. Ubiquitin, MoaD, and ThiS are all structurally related proteins whose C-termini are activated through adenylation by homologous E1-like enzymes. s2T biosynthesis may share similar chemistry with Moco and thiamin synthesis. In Saccharomyces cerevisiae, Urm1 and Uba4 function as part of a ubl protein conjugation system, though they have sequence homology to bacterial sulfur-transfer enzymes and the ability to function in sulfur transfer.

## Interactions and regulation (reference wiring, genes placed by orthology)
* Key: -> activation, -| inhibition, => induced expression, =| repressed expression, --- binding, -+- dissociation, ..> indirect effect, -/- lost interaction, ... state change.
* IHV77_02635 [iscS] -> tusA
* tusA -> tusD
* tusD -> tusC
* moaD --- moeB
* moaD -> moaE
* IHV77_02635 [iscS] -> moeB
* IHV77_02635 [iscS] -> thiI

## Genes
* mnmA (IHV77_08335): tRNA 2-thiouridine(34) synthase MnmA [K00566; EC 2.8.1.13]
* thiI (IHV77_00055): tRNA 4-thiouridine(8) synthase ThiI [K03151; EC 2.8.1.4]
* moaE (IHV77_00080): molybdopterin synthase catalytic subunit MoaE [K03635; EC 2.8.1.12]
* moaD (IHV77_00075): sulfur-carrier protein [K03636]
* moaC (IHV77_00070): cyclic pyranopterin monophosphate synthase MoaC [K03637; EC 4.6.1.17]
* moaA (IHV77_00065): GTP 3',8-cyclase MoaA [K03639; EC 4.1.99.22]
* mog (IHV77_04980): molybdopterin adenylyltransferase [K03831; EC 2.7.7.75]
* tusA (IHV77_05705): tRNA 2-thiouridine synthesizing protein A [K04085; EC 2.8.1.-]
* IHV77_02635: IscS subfamily cysteine desulfurase [K04487; EC 2.8.1.7]
* tusD (IHV77_07355): tRNA 2-thiouridine synthesizing protein D [K07235; EC 2.8.1.-]
* tusC (IHV77_07360): tRNA 2-thiouridine synthesizing protein C [K07236]
* moeB (IHV77_01055): molybdopterin-synthase adenylyltransferase MoeB [K21029; EC 2.7.7.80]
